TRNA-queuosine biosynthesis in Rubripirellula tenax

Class: tRNA modification. Proteins placed by automatic annotation (unreviewed entries).

Member: preQ1 synthase (EC 1.7.1.13). Genes: queF (Poly51_04650, A0A5C6FH54)
  7-aminomethyl-7-carbaguanine + 2 NADP(+) = 7-cyano-7-carbaguanine + 2 NADPH + 3 H(+) [RHEA:13409]
Member: tRNA-guanosine(34) preQ1 transglycosylase (EC 2.4.2.29). Genes: tgt (Poly51_54140, A0A5C6ED43)
  7-aminomethyl-7-carbaguanine + guanosine(34) in tRNA = 7-aminomethyl-7-carbaguanosine(34) in tRNA + guanine [RHEA:24104]
Member: S-adenosylmethionine:tRNA ribosyltransferase-isomerase (EC 2.4.99.17). Genes: queA (Poly51_56190, A0A5C6E996)
  7-aminomethyl-7-carbaguanosine(34) in tRNA + S-adenosyl-L-methionine = epoxyqueuosine(34) in tRNA + adenine + L-methionine + 2 H(+) [RHEA:32155]
